Organism: Kwoniella mangroviensis CBS 10435. Proteins placed by automatic annotation (unreviewed entries).

Sub-pathway: N(2)-acetyl-L-ornithine from L-glutamate
Step 1 of 4: amino-acid N-acetyltransferase (EC 2.3.1.1). Genes: L486_07064 (A0A1B9IJN6)
  L-glutamate + acetyl-CoA = N-acetyl-L-glutamate + CoA + H(+) [RHEA:24292]
Step 1 of 4: amino-acid N-acetyltransferase (EC 2.3.1.1); glutamate N-acetyltransferase (EC 2.3.1.35). Genes: L486_07609 (A0A1B9IHJ9)
  L-glutamate + acetyl-CoA = N-acetyl-L-glutamate + CoA + H(+) [RHEA:24292]
  N(2)-acetyl-L-ornithine + L-glutamate = N-acetyl-L-glutamate + L-ornithine [RHEA:15349]

Not placed at a step:
Other members. Genes: L486_07870 (A0A1B9IGK9), L486_08108 (A0A1B9IGL5), L486_03401 (A0A1B9ITP1)

Pathway: L-arginine biosynthesis (amino-acid biosynthesis) in Kwoniella mangroviensis CBS 10435.
